KBase model GCF_001889105.1: Inorganic Ion Transport and Metabolism
Organism: Sinorhizobium americanum
13 reactions and 30 genes.
The model file names no subsystems; reactions are grouped by the subsystem or pathway that their identifiers have in BiGG, VMH, KEGG or MetaCyc, so a group may be only a fragment of its pathway.

1. nitrite transport in via proton symport, reversible (rxn05625_c0)
   H+ [extracellular space] + Nitrite [extracellular space] <-> H+ [cytosol] + Nitrite [cytosol]
   Genes: SAMCFNEI73_RS27175

2. Cadmium-translocating P-type ATPase (rxn05516_c0), EC 3.6.3.3, 3.6.3.46, 3.A.3.-.-
   H2O [cytosol] + ATP [cytosol] + Cd2+ [cytosol] -> ADP [cytosol] + Phosphate [cytosol] + H+ [cytosol] + Cd2+ [extracellular space]
   Genes: SAMCFNEI73_RS25685 and SAMCFNEI73_RS23440

3. FMNH2-dependent monooxygenase (sulfoacetate) (rxn08471_c0)
   O2 + FMNH2 + Sulfoacetate -> H2O + Glyoxalate + FMN + H+ + Sulfite  (cytosol)
   Genes: SAMCFNEI73_RS20405 and SAMCFNEI73_RS13905 and SAMCFNEI73_RS28580

4. phosphate-transporting ATPase (rxn05145_c0), EC 3.6.3.27, 3.A.1.7.-, 7.3.2.1
   H2O [cytosol] + ATP [cytosol] + Phosphate [extracellular space] <-> ADP [cytosol] + 2 Phosphate [cytosol] + H+ [cytosol]
   Genes: SAMCFNEI73_RS30255 and SAMCFNEI73_RS02420 and SAMCFNEI73_RS02430 and SAMCFNEI73_RS30260 and SAMCFNEI73_RS02415 and SAMCFNEI73_RS02425 and SAMCFNEI73_RS30250 and SAMCFNEI73_RS30265

5. zinc transport via ABC system (rxn05150_c0), EC 3.A.1.15.-, 7.2.2.s
   H2O [cytosol] + ATP [cytosol] + Zn2+ [extracellular space] -> ADP [cytosol] + Phosphate [cytosol] + Zn2+ [cytosol] + H+ [cytosol]
   Genes: SAMCFNEI73_RS10310 and SAMCFNEI73_RS10320 and SAMCFNEI73_RS10315

6. K(+)-importing ATPase (rxn10168_c0), EC 3.6.3.10, 3.6.3.12, 7.2.2.d
   H2O [cytosol] + ATP [cytosol] + K+ [extracellular space] -> ADP [cytosol] + Phosphate [cytosol] + H+ [cytosol] + K+ [cytosol]
   Genes: SAMCFNEI73_RS25770 or SAMCFNEI73_RS25765 or SAMCFNEI73_RS25775

7. FMN-dependent monooxygenase (taurine) (rxn05737_c0), EC 1.14.14.5
   O2 + Taurine + FMNH2 -> H2O + FMN + H+ + Sulfite + Aminoacetaldehyde  (cytosol)
   Genes: SAMCFNEI73_RS13905 and SAMCFNEI73_RS28580 and SAMCFNEI73_RS20405

8. sulfate-transporting ATPase (rxn05153_c0), EC 3.6.3.25
   H2O [cytosol] + ATP [cytosol] + Sulfate [extracellular space] -> ADP [cytosol] + Phosphate [cytosol] + Sulfate [cytosol] + H+ [cytosol]
   Genes: SAMCFNEI73_RS20390 and SAMCFNEI73_RS28550 and SAMCFNEI73_RS28560 and SAMCFNEI73_RS25340 and SAMCFNEI73_RS25335 and SAMCFNEI73_RS25325 and SAMCFNEI73_RS28555 and SAMCFNEI73_RS25330 and SAMCFNEI73_RS20385 and SAMCFNEI73_RS20395

9. ATP phosphohydrolase (ferric-ion-transporting) (rxn05195_c0), EC 3.6.3.30, 7.2.2.e
   H2O [cytosol] + ATP [cytosol] + fe3 [extracellular space] -> ADP [cytosol] + Phosphate [cytosol] + H+ [cytosol] + fe3 [cytosol]

10. Mercury (Hg+2) ABC transporter (rxn10343_c0)
   H2O [cytosol] + ATP [cytosol] + Hg2+ [cytosol] -> ADP [cytosol] + Phosphate [cytosol] + H+ [cytosol] + Hg2+ [extracellular space]
   Genes: SAMCFNEI73_RS25685 and SAMCFNEI73_RS23440

11. FMNH2-dependent monooxygenase (ethanesulfonate) (rxn08469_c0)
   O2 + FMNH2 + ethanesulfonate -> H2O + FMN + H+ + Acetaldehyde + Sulfite  (cytosol)
   Genes: SAMCFNEI73_RS13905 and SAMCFNEI73_RS28580 and SAMCFNEI73_RS20405

12. thiosulfate transport via ABC system (rxn05176_c0), EC 3.6.3.25, 7.3.2.d
   H2O [cytosol] + ATP [cytosol] + H2S2O3 [extracellular space] -> ADP [cytosol] + Phosphate [cytosol] + H+ [cytosol] + H2S2O3 [cytosol]
   Genes: (SAMCFNEI73_RS28550 and SAMCFNEI73_RS28560 and SAMCFNEI73_RS25340 and SAMCFNEI73_RS20385 and SAMCFNEI73_RS20395) or (SAMCFNEI73_RS25325 and SAMCFNEI73_RS28555 and SAMCFNEI73_RS20390)

13. FMNH2-dependent monooxygenase (rxn08467_c0), EC 1.14.14.5
   O2 + FMNH2 + Isethionate -> H2O + FMN + H+ + Sulfite + Glycolaldehyde  (cytosol)
   Genes: SAMCFNEI73_RS20405 and SAMCFNEI73_RS13905 and SAMCFNEI73_RS28580

Genes: SAMCFNEI73_RS27175, SAMCFNEI73_RS25685, SAMCFNEI73_RS23440, SAMCFNEI73_RS20405, SAMCFNEI73_RS13905, SAMCFNEI73_RS28580, SAMCFNEI73_RS30255, SAMCFNEI73_RS02420, SAMCFNEI73_RS02430, SAMCFNEI73_RS30260, SAMCFNEI73_RS02415, SAMCFNEI73_RS02425, SAMCFNEI73_RS30250, SAMCFNEI73_RS30265, SAMCFNEI73_RS10310, SAMCFNEI73_RS10320, SAMCFNEI73_RS10315, SAMCFNEI73_RS25770, SAMCFNEI73_RS25765, SAMCFNEI73_RS25775, SAMCFNEI73_RS20390, SAMCFNEI73_RS28550, SAMCFNEI73_RS28560, SAMCFNEI73_RS25340, SAMCFNEI73_RS25335, SAMCFNEI73_RS25325, SAMCFNEI73_RS28555, SAMCFNEI73_RS25330, SAMCFNEI73_RS20385, SAMCFNEI73_RS20395